Organism: Colocasia esculenta. Proteins placed by automatic annotation (unreviewed entries).

Member: glycine hydroxymethyltransferase (EC 2.1.2.1). Genes: Taro_016389 (A0A843UK66), Taro_019797 (A0A843UUU5), Taro_020852 (A0A843UXG1), Taro_028438 (A0A843VN40), Taro_034333 (A0A843W9Q0)
  (6R)-5,10-methylene-5,6,7,8-tetrahydrofolate + glycine + H2O = (6S)-5,6,7,8-tetrahydrofolate + L-serine [RHEA:15481]
Member: formate--tetrahydrofolate ligase (EC 6.3.4.3). Genes: Taro_030453 (A0A843VGD2)
  (6S)-5,6,7,8-tetrahydrofolate + formate + ATP = (6R)-10-formyltetrahydrofolate + ADP + phosphate [RHEA:20221]

Pathway: tetrahydrofolate interconversion (one-carbon metabolism) in Colocasia esculenta.
